Organism: Rattus norvegicus

Receptors in cell-cell communication lists:
- Il12rb1: listed by ConnectomeDB2025; inferred from the human pair; PMID 11086056
- Il12rb2: listed by ConnectomeDB2025; inferred from the human pair; PMID 22306691, 8943050
- Il6st (Interleukin-6 receptor subunit beta): listed by ConnectomeDB2025; inferred from the human pair; PMID 22306691

Ligand: Il12a
Protein name: Interleukin-12 subunit alpha